Molybdopterin biosynthesis in Listeria welshimeri serovar 6b str. SLCC5334

Class: Cofactor biosynthesis. Proteins placed by automatic annotation (unreviewed entries).

Member: molybdopterin molybdotransferase (EC 2.10.1.1). Genes: moeA (lwe1019, A0AHF5)
  adenylyl-molybdopterin + molybdate = Mo-molybdopterin + AMP + H(+) [RHEA:35047]
Other members. Genes: moaD (lwe1022, A0AHF8), moaB (lwe1025, A0AHG1)
